MapMan bin: Photosynthesis > photophosphorylation > linear electron flow
Species: Zoysia japonica ssp. nagirizaki
Database: MapMan bin assignment (PLAZA 5.0)
Identifier: 1.1.5
Parent bin: Photosynthesis > photophosphorylation
Child terms with annotated genes: Photosynthesis > photophosphorylation > linear electron flow > ferredoxin electron carrier activities (10); Photosynthesis > photophosphorylation > linear electron flow > ferredoxin-NADP reductase (FNR) activity (5)

Photosynthesis > photophosphorylation > linear electron flow > ferredoxin electron carrier activities (10):
Zjn_sc00002.1.g13890.1.am.mk, Zjn_sc00006.1.g03930.1.am.mk, Zjn_sc00012.1.g05530.1.sm.mk, Zjn_sc00013.1.g09490.1.sm.mkhc, Zjn_sc00014.1.g09410.1.am.mkhc, Zjn_sc00071.1.g00250.1.sm.mk, Zjn_sc00150.1.g00590.1.am.mk, Zjn_sc00150.1.g00600.1.am.mk, Zjn_sc01199.1.g00010.1.am.mk, Zjn_sc01199.1.g00020.1.am.mk

Photosynthesis > photophosphorylation > linear electron flow > ferredoxin-NADP reductase (FNR) activity (5):
Zjn_sc00005.1.g08390.1.sm.mkhc, Zjn_sc00043.1.g01260.1.am.mkhc, Zjn_sc00152.1.g00120.1.sm.mkhc, Zjn_sc00162.1.g00030.1.am.mkhc, Zjn_sc00184.1.g00030.1.am.mkhc
